# RNA biosynthesis > RNA polymerase III-dependent transcription > TFIIIf transcription factor heterodimer

Organism: Miscanthus sinensis
Source: MapMan bin assignment (PLAZA 5.0)

RNA biosynthesis > RNA polymerase III-dependent transcription > TFIIIf transcription factor heterodimer > small subunit (1):
Misin07G154700

RNA biosynthesis > RNA polymerase III-dependent transcription > TFIIIf transcription factor heterodimer > large subunit (6):
Misin07G357100 Misin06G352200 Misin11G054600 Misin12G060400 Misin11G054300 Misin08G144400

Identifier: 15.4.6
Parent bin: RNA biosynthesis > RNA polymerase III-dependent transcription
Child terms with annotated genes: RNA biosynthesis > RNA polymerase III-dependent transcription > TFIIIf transcription factor heterodimer > small subunit (1); RNA biosynthesis > RNA polymerase III-dependent transcription > TFIIIf transcription factor heterodimer > large subunit (6)
